1-deoxy-D-xylulose 5-phosphate biosynthesis in Nocardia macrotermitis

Class: Metabolic intermediate biosynthesis. Proteins placed by automatic annotation (unreviewed entries).

Sub-pathway: 1-deoxy-D-xylulose 5-phosphate from D-glyceraldehyde 3-phosphate and pyruvate
Step 1 of 1: 1-deoxy-D-xylulose-5-phosphate synthase (EC 2.2.1.7). Genes: dxs_1 (NRB20_06300, A0A7K0CVP3)
  D-glyceraldehyde 3-phosphate + pyruvate + H(+) = 1-deoxy-D-xylulose 5-phosphate + CO2 [RHEA:12605]
